Gut microbiome atlas model msp_1400: Glycerolipid metabolism
Organism: unclassified Catabacter (metagenomic species pangenome msp_1400)
6 reactions.
The model file names no subsystems; reactions are grouped by the subsystem or pathway that their identifiers have in BiGG, VMH, KEGG or MetaCyc, so a group may be only a fragment of its pathway.

reaction | equation | compartment | EC | gene rule | PMID
Glycerol:NAD+ oxidoreductase | NADH + H+ + D-Glyceraldehyde -> NAD + Glycerol | cytosol | 1.1.1.1, 1.1.1.2, 1.1.1.21, 1.1.1.72 | - | -
Glycerol:NADP+ oxidoreductase | NADPH + H+ + D-Glyceraldehyde -> NADP + Glycerol | cytosol | 1.1.1.1, 1.1.1.2, 1.1.1.21, 1.1.1.72 | - | -
acyl-CoA:sn-glycerol-3-phosphate 1-O-acyltransferase | Glycerol-3-phosphate + Acyl-CoA -> CoA + 1-Acyl-sn-glycerol 3-phosphate | cytosol | 2.3.1.15 | - | -
ATP:1,2-diacylglycerol 3-phosphotransferase | ATP + 1,2-Diacyl-sn-glycerol -> ADP + 1,2-diacyl-sn-glycerol 3-phosphate | cytosol | 2.7.1.107 | - | -
UDPglucose:1,2-diacylglycerol 3-D-glucosyltransferase | UDP-glucose + 1,2-Diacyl-sn-glycerol <-> UDP + Glcbeta1->3acyl2Gro | cytosol | 2.4.1.157 | - | -
Diglucosyl diacylglycerol synthase | UDP-glucose + Glcbeta1->3acyl2Gro <-> UDP + Diglucosyl-diacylglycerol | cytosol | 2.4.1.- | - | -